Organism: Dermabacter vaginalis AD1-86, genome GCF_001678905.1 (Actinomycetota); 2 of 6 orthologous groups of one pathway present.

- PpsA, Phosphoenolpyruvate synthase/pyruvate phosphate dikinase (COG0574; EC 2.7.9.1;EC 2.7.9.2): DAD186_RS09060 (WP_065248389.1, 910 aa)
  pyruvate + phosphate + ATP = phosphoenolpyruvate + AMP + diphosphate + H(+); pyruvate + ATP + H2O = phosphoenolpyruvate + AMP + phosphate + 2 H(+)
- SuhB, Archaeal fructose-1,6-bisphosphatase (COG0483; EC 3.1.3.11): DAD186_RS03420 (WP_065247504.1, 277 aa), DAD186_RS04280 (WP_065247645.1, 298 aa), DAD186_RS06745 (WP_065248035.1, 263 aa)
  beta-D-fructose 1,6-bisphosphate + H2O = beta-D-fructose 6-phosphate + phosphate
Not found in this genome: PckA (COG1866), PckG (COG1274), Fbp (COG0158), FbpC (COG3855)

Pathway or system: Gluconeogenesis.
